Organism: Salix dunnii. Proteins placed by automatic annotation (unreviewed entries).

Sub-pathway: pyruvate from L-alanine
Step 1 of 1: alanine--glyoxylate transaminase (EC 2.6.1.44); glycine transaminase (EC 2.6.1.4). Genes: SADUNF_Sadunf10G0023500 (A0A835JRU1)
  glyoxylate + L-alanine = glycine + pyruvate [RHEA:24248]
  glycine + 2-oxoglutarate = glyoxylate + L-glutamate [RHEA:14089]

Not placed at a step:
Other members. Genes: SADUNF_Sadunf03G0046700 (A0A835KDE0), SADUNF_Sadunf01G0134400 (A0A835NB06)

Pathway: L-alanine degradation via transaminase pathway (amino-acid degradation) in Salix dunnii.
